Vancomycin resistance - Cellulosimicrobium cellulans
KEGG pathway cceu01502
Organism: Cellulosimicrobium cellulans (Prokaryotes > Bacteria > Actinomycetota > Cellulosimicrobium)
Genes are placed on KEGG's reference pathway by orthology. The organism may not use every step.
Class: Human Diseases > Drug resistance: antimicrobial

## Genes
- CBR64_00915: D-alanine--D-alanine ligase A [K01921; EC 6.3.2.4]
- CBR64_07600: D-alanine--D-alanine ligase [K01921; EC 6.3.2.4]
- CBR64_13735: alanine racemase [K01775; EC 5.1.1.1]
- CBR64_16880: UDP-N-acetylmuramoyl-tripeptide--D-alanyl-D-alanine ligase [K01929; EC 6.3.2.10]
- CBR64_16885: phospho-N-acetylmuramoyl-pentapeptide-transferase [K01000; EC 2.7.8.13]
- CBR64_15410: hypothetical protein [K02563; EC 2.4.1.227]
- CBR64_01575: hypothetical protein [K07260; EC 3.4.17.14]
- CBR64_02035: hypothetical protein [K07260; EC 3.4.17.14]
- CBR64_14505: hypothetical protein [K07260; EC 3.4.17.14]
